# KEGG_TRANSCRIPTION_ELONGATION_REGULATOR_1

Organism: Populus trichocarpa
Source: PlantGSEA

transcription elongation regulator 1

Genes (1):
Potri.010G170400
